One subsystem of Path2Models BMID000000140919, a genome-scale metabolic model of Xenopus laevis: 3 reactions and 3 genes.
The model assigns no subsystems; reactions are grouped by the KEGG pathway of their KEGG reaction, so a group may be only a fragment of its pathway. Arrows are two-way because the pipeline did not curate directions.

reaction | equation | compartment | EC | gene rule | PMID
R07981 | 2 H2O + 1,3,7-trimethyluric acid + dioxygen <-> CO(2) + hydrogen peroxide + 3,6,8-Trimethylallantoin | intracellular | 1.7.3.3 | uox.L | -
R07945 | 1,7-dimethylxanthine <-> 1,7-dimethyluric acid | intracellular | 1.14.14.1 | cyp2a6.9.L or cyp2a6.8.L | -
1,7-dimethylxanthine:oxygen oxidoreductase | H2O + dioxygen + 1,7-dimethylxanthine <-> hydrogen peroxide + 1,7-dimethyluric acid | intracellular | 1.17.3.2 | cyp2a6.9.L or cyp2a6.8.L | -

Subsystem: Caffeine metabolism